Phosphatidylethanolamine biosynthesis in Vanderwaltozyma polyspora DSM 70294

Class: Phospholipid metabolism. Proteins placed by automatic annotation (unreviewed entries).

Sub-pathway: phosphatidylethanolamine from CDP-diacylglycerol
Step 1 of 2: CDP-diacylglycerol--serine O-phosphatidyltransferase (EC 2.7.8.8). Genes: Kpol_1035p53 (A7TKL7)
  a CDP-1,2-diacyl-sn-glycerol + L-serine = a 1,2-diacyl-sn-glycero-3-phospho-L-serine + CMP + H(+) [RHEA:16913]
Step 2 of 2: phosphatidylserine decarboxylase (EC 4.1.1.65). Genes: PSD2 (Kpol_538p27, A7TKE0), PSD1 (Kpol_1051p29, A7TMZ2), PSD1 (Kpol_139p1, A7TTW1)
  a 1,2-diacyl-sn-glycero-3-phospho-L-serine + H(+) = a 1,2-diacyl-sn-glycero-3-phosphoethanolamine + CO2 [RHEA:20828]

Not placed at a step:
Other members. Genes: Kpol_1062p40 (A7TK96)
